L-methionine biosynthesis via de novo pathway in Sphingobacterium gobiense

Class: Amino-acid biosynthesis. Proteins placed by automatic annotation (unreviewed entries).

Sub-pathway: L-homocysteine from O-succinyl-L-homoserine
Step 1 of 1. Genes: metZ (C5749_11380, A0A2S9JNX4)
  O-succinyl-L-homoserine + hydrogen sulfide = L-homocysteine + succinate [RHEA:27826]

Sub-pathway: L-homoserine from L-aspartate
Step 1 of 3: aspartate kinase (EC 2.7.2.4). Genes: C5749_00700 (A0A2S9JRC2), C5749_02560 (A0A2S9JS94)
  L-aspartate + ATP = 4-phospho-L-aspartate + ADP [RHEA:23776]
Step 1 of 3: aspartate kinase (EC 2.7.2.4); homoserine dehydrogenase (EC 1.1.1.3). Genes: C5749_13605 (A0A2S9JMU4)
  L-aspartate + ATP = 4-phospho-L-aspartate + ADP [RHEA:23776]
  L-homoserine + NAD(+) = L-aspartate 4-semialdehyde + NADH + H(+) [RHEA:15757]
  L-homoserine + NADP(+) = L-aspartate 4-semialdehyde + NADPH + H(+) [RHEA:15761]
Step 2 of 3: aspartate-semialdehyde dehydrogenase (EC 1.2.1.11). Genes: asd (C5749_10555, A0A2S9JLA9)
  L-aspartate 4-semialdehyde + phosphate + NADP(+) = 4-phospho-L-aspartate + NADPH + H(+) [RHEA:24284]
Step 3 of 3: homoserine dehydrogenase (EC 1.1.1.3). Genes: C5749_02840 (A0A2S9JSJ5)
  L-homoserine + NADP(+) = L-aspartate 4-semialdehyde + NADPH + H(+) [RHEA:15761]

Sub-pathway: L-methionine from L-homocysteine (MetE route)
Step 1 of 1: 5-methyltetrahydropteroyltriglutamate--homocysteine S-methyltransferase (EC 2.1.1.14). Genes: metE (C5749_17435, A0A2S9JGL0)
  5-methyltetrahydropteroyltri-L-glutamate + L-homocysteine = tetrahydropteroyltri-L-glutamate + L-methionine [RHEA:21196]

Sub-pathway: O-acetyl-L-homoserine from L-homoserine
Step 1 of 1: homoserine O-acetyltransferase (EC 2.3.1.31). Genes: metAA (C5749_06870, A0A2S9JUH8)
  L-homoserine + acetyl-CoA = O-acetyl-L-homoserine + CoA [RHEA:13701]
